DTTP biosynthesis in Aquirufa rosea

Class: Pyrimidine metabolism. Proteins placed by automatic annotation (unreviewed entries).

Member: thymidylate synthase (EC 2.1.1.45). Genes: thyA (ESB04_10035, A0A4V1M595)
  dUMP + (6R)-5,10-methylene-5,6,7,8-tetrahydrofolate = 7,8-dihydrofolate + dTMP [RHEA:12104]
